Pathway: Glycerolipid metabolism - Eubacterium limosum
KEGG pathway elim00561
Organism: Eubacterium limosum (Prokaryotes > Bacteria > Clostridia > Eubacterium)
Projected from a reference pathway through KEGG orthologs, so not all of it need apply to this organism.
Class: Metabolism > Lipid metabolism

Reactions
  1-Acyl-sn-glycerol 3-phosphate => Phosphatidate. Phosphatidate + CoA <=> 1-Acyl-sn-glycerol 3-phosphate + Acyl-CoA (R02241, EC 2.3.1.51). Catalysed by 1-acyl-sn-glycerol-3-phosphate acyltransferase: B2M23_06065, B2M23_07385, B2M23_19170.
  Glycerol => sn-Glycerol 3-phosphate. ATP + Glycerol <=> ADP + sn-Glycerol 3-phosphate (R00847, EC 2.7.1.30). Catalysed by glycerol kinase: B2M23_11825, B2M23_11995, B2M23_14000, glpK (B2M23_15135), glpK (B2M23_18260), glpK (B2M23_19110), B2M23_20675.
  Acyl phosphate + sn-Glycerol 3-phosphate => 1-Acyl-sn-glycerol 3-phosphate. Acyl phosphate + sn-Glycerol 3-phosphate <=> 1-Acyl-sn-glycerol 3-phosphate + Orthophosphate (R12241, EC 2.3.1.275). Catalysed by acyl phosphate:glycerol-3-phosphate acyltransferase: B2M23_17060.
  1,2-Diacyl-sn-glycerol => 3-D-Glucosyl-1,2-diacylglycerol. UDP-glucose + 1,2-Diacyl-sn-glycerol <=> UDP + 3-D-Glucosyl-1,2-diacylglycerol (R02689, EC 2.4.1.315). Catalysed by processive 1,2-diacylglycerol beta-glucosyltransferase: B2M23_07910, B2M23_17090.
  3-D-Glucosyl-1,2-diacylglycerol => Diglucosyldiacylglycerol. 3-D-Glucosyl-1,2-diacylglycerol + UDP-glucose <=> Diglucosyldiacylglycerol + UDP (R04377, EC 2.4.1.315). Catalysed by processive 1,2-diacylglycerol beta-glucosyltransferase: B2M23_07910, B2M23_17090.
  1,2-Diacyl-sn-glycerol => 1,2-Diacyl-3-alpha-D-glucosyl-sn-glycerol. UDP-glucose + 1,2-Diacyl-sn-glycerol <=> UDP + 1,2-Diacyl-3-alpha-D-glucosyl-sn-glycerol (R10850, EC 2.4.1.337). Catalysed by 1,2-diacylglycerol 3-alpha-glucosyltransferase: B2M23_07380.
  Glycerol <=> Glycerone. Glycerol + NAD+ <=> Glycerone + NADH + H+ (R01034, EC 1.1.1.6). Catalysed by glycerol dehydrogenase: gldA (B2M23_09050), gldA (B2M23_15100).
  Glycerone => Glycerone phosphate. Phosphoenolpyruvate + Glycerone <=> Pyruvate + Glycerone phosphate (R01012, EC 2.7.1.121). Catalysed by phosphoenolpyruvate---glycerone phosphotransferase subunit DhaK: B2M23_01935, B2M23_13000, B2M23_14005; phosphoenolpyruvate---glycerone phosphotransferase subunit DhaL: B2M23_01930, B2M23_13010, B2M23_14010; phosphoenolpyruvate---glycerone phosphotransferase subunit DhaM: B2M23_01940, B2M23_14015.
  D-Glycerate => 2-Phospho-D-glycerate. D-Glycerate + ATP <=> 2-Phospho-D-glycerate + ADP (R08572, EC 2.7.1.165). Catalysed by glycerate 2-kinase: B2M23_19700; glycerate 2-kinase: B2M23_18210.
  Acyl-[acyl-carrier protein] => Acyl phosphate. Acyl-[acyl-carrier protein] + Orthophosphate <=> Acyl phosphate + Acyl-carrier protein (R12240, EC 2.3.1.274). Catalysed by phosphate acyltransferase: B2M23_14440.
